UDP-sugars interconversion

Organism: Arabidopsis halleri
Source: AhalleriCyc enzyme list, placed on PMN pathways by enzyme name (computationally predicted pathway/genome database)

Identifier: PWY-5114
Pathway class: Metabolite Interconversion; UDP-sugar Biosynthesis
Sub-pathways: UDP-α-D-galacturonate biosynthesis I (from UDP-D-glucuronate); UDP-α-D-xylose biosynthesis; UDP-β-L-arabinose biosynthesis I (from UDP-α-D-xylose)
Linked pathways: UDP-α-D-galacturonate -> UDP-α-D-galacturonate biosynthesis II (from D-galacturonate); UDP-β-L-arabinopyranose -> UDP-β-L-arabinose biosynthesis II (from β-L-arabinose)
Evidence in the reference record: computational

Summary (from the reference record of this pathway):
This super-pathway shows the interconnectivity of UDP-sugars in plants. For additional details on the various sugars, see the individual subpathways.

Reaction steps:
[UDP-β-L-rhamnose biosynthesis]
1. UDP-α-D-glucose => H2O + UDP-4-dehydro-6-deoxy-α-D-glucose (EC 4.2.1.76; UDP-GLUCOSE-46-DEHYDRATASE-RXN)
2. UDP-4-dehydro-6-deoxy-α-D-glucose <=> UDP-4-dehydro-β-L-rhamnose (EC 5.1.3; RXN-18332)
3. UDP-4-dehydro-β-L-rhamnose + NADPH + H+ => UDP-β-L-rhamnose + NADP+ (EC 1.1.1; RXN-10740)
[UDP-α-D-glucuronate biosynthesis (from UDP-glucose)]
4. UDP-α-D-glucose + H2O + 2 NAD+ => UDP-α-D-glucuronate + 2 NADH + 3 H+ (EC 1.1.1.22; UGD-RXN)
   enzyme: UDP-glucose 6-dehydrogenase, encoded by Ah7G19060, Ah1G29450, Ah7G39000, Ah1U00600, Ah6G16820
[UDP-α-D-xylose biosynthesis]
5. UDP-α-D-glucuronate + H+ => UDP-α-D-xylose + CO2 (EC 4.1.1.35; UDP-GLUCURONATE-DECARBOXYLASE-RXN)
   enzyme: UDP-xylose synthase, encoded by Ah4G11780, Ah4G13130, Ah1G08730, Ah1G10050, Ah4G37450, Ah5G14700, Ah5G23480, Ah5G35070, Ah8G25890
[UDP-D-apiose biosynthesis (from UDP-D-glucuronate)]
6. H+ + UDP-α-D-glucuronate => UDP-D-apiose + CO2 (EC 4.1.1; RXN-7770)
[UDP-α-D-galacturonate biosynthesis I (from UDP-D-glucuronate)]
7. UDP-α-D-glucuronate => UDP-α-D-galacturonate (EC 5.1.3.6; UDP-GLUCURONATE-4-EPIMERASE-RXN)
   enzyme: UDP-glucuronate 4-epimerase, encoded by Ah4G34700, Ah7G09600, Ah6G38220, Ah3G29590
[UDP-β-L-arabinose biosynthesis I (from UDP-α-D-xylose)]
8. UDP-α-D-xylose <=> UDP-β-L-arabinopyranose (EC 5.1.3.5; UDP-ARABINOSE-4-EPIMERASE-RXN)
   enzyme: UDP-xylose 4-epimerase, encoded by Ah6G36340, Ah1G14460, Ah7G21890, Ah7G17540, Ah1G35380, Ah8G05480, Ah2G00450, Ah2G02380

Genes (26): Ah7G19060, Ah1G29450, Ah7G39000, Ah1U00600, Ah6G16820, Ah4G11780, Ah4G13130, Ah1G08730, Ah1G10050, Ah4G37450, Ah5G14700, Ah5G23480, Ah5G35070, Ah8G25890, Ah4G34700, Ah7G09600, Ah6G38220, Ah3G29590, Ah6G36340, Ah1G14460, Ah7G21890, Ah7G17540, Ah1G35380, Ah8G05480, Ah2G00450, Ah2G02380
